MapMan bin: Cytoskeleton organisation > actin and tubulin folding > post-CCT Tubulin folding pathway > TFC tubulin folding cofactors > cofactor (TFC-D)
Species: Arabidopsis thaliana
Database: MapMan bin assignment (MapMan store resource 532)
Identifier: 20.3.3.1.4
Parent bin: Cytoskeleton organisation > actin and tubulin folding > post-CCT Tubulin folding pathway > TFC tubulin folding cofactors

Genes assigned to this bin (1):
- TTN1 (ARM repeat superfamily protein)
